Thiamine biosynthesis in Natronomonas pharaonis DSM 2160

Genome GCF_000026045.1 (Euryarchaeota); 9 of 11 orthologous groups present.

- ThiC, 4-amino-2-methyl-5-hydroxymethylpyrimidine (HMP) synthase ThiC (COG0422; EC 4.1.99.17): NP_RS05455 (WP_011322823.1, 477 aa)
  5-amino-1-(5-phospho-beta-D-ribosyl)imidazole + S-adenosyl-L-methionine = 4-amino-2-methyl-5-(phosphooxymethyl)pyrimidine + CO + 5'-deoxyadenosine + formate + L-methionine + 3 H(+)
- ThiD, Hydroxymethylpyrimidine/phosphomethylpyrimidine kinase (COG0351; EC 2.7.1.49;EC 2.7.4.7): NP_RS01395 (WP_011322000.1, 452 aa)
  4-amino-5-hydroxymethyl-2-methylpyrimidine + ATP = 4-amino-2-methyl-5-(phosphooxymethyl)pyrimidine + ADP + H(+); 4-amino-2-methyl-5-(phosphooxymethyl)pyrimidine + ATP = 4-amino-2-methyl-5-(diphosphooxymethyl)pyrimidine + ADP
- ThiS, Sulfur carrier protein ThiS (COG2104): NP_RS02270 (WP_011322178.1, 66 aa)
- ThiE, Thiamine monophosphate synthase (COG0352; EC 2.5.1.3): NP_RS10025 (WP_011323734.1, 214 aa)
  (1) 2-[(2R,5Z)-2-carboxy-4-methylthiazol-5(2H)-ylidene]ethyl phosphate + 4-amino-2-methyl-5-(diphosphooxymethyl)pyrimidine + 2 H(+) = thiamine phosphate + CO2 + diphosphate. (2) 2-(2-carboxy-4-methylthiazol-5-yl)ethyl phosphate + 4-amino-2-methyl-5-(diphosphooxymethyl)pyrimidine + 2 H(+) = thiamine phosphate + CO2 + diphosphate. (3) 4-methyl-5-(2-phosphooxyethyl)-thiazole + 4-amino-2-methyl-5-(diphosphooxymethyl)pyrimidine + H(+) = thiamine phosphate + diphosphate
- ThiI, Adenylyl- and sulfurtransferase ThiI (COG0301; EC 2.8.1.4): NP_RS09350 (WP_011323599.1, 383 aa)
  [ThiI sulfur-carrier protein]-S-sulfanyl-L-cysteine + a uridine in tRNA + 2 reduced [2Fe-2S]-[ferredoxin] + ATP + H(+) = [ThiI sulfur-carrier protein]-L-cysteine + a 4-thiouridine in tRNA + 2 oxidized [2Fe-2S]-[ferredoxin] + AMP + diphosphate
- ThiH, 2-iminoacetate synthase ThiH (COG1060; EC 4.1.99.19): NP_RS05910 (WP_011322914.1, 447 aa), NP_RS05920 (WP_011322916.1, 361 aa)
  L-tyrosine + S-adenosyl-L-methionine + NADPH = 2-iminoacetate + 4-methylphenol + 5'-deoxyadenosine + L-methionine + NADP(+)
- ThiL, Thiamine monophosphate kinase (COG0611; EC 2.7.4.16): NP_RS05625 (WP_011322858.1, 289 aa)
  thiamine phosphate + ATP = thiamine diphosphate + ADP
- ThiM, Hydroxyethylthiazole kinase (COG2145; EC 2.7.1.50): NP_RS10020 (WP_011323733.1, 278 aa)
  5-(2-hydroxyethyl)-4-methylthiazole + ATP = 4-methyl-5-(2-phosphooxyethyl)-thiazole + ADP + H(+)
- ThiR, Thiamin biosynthesis enzyme, contains thiamin monophosphate synthase domain (COG1992): NP_RS01395 (WP_011322000.1, 452 aa), NP_RS12735 (WP_011324285.1, 298 aa)
Not found in this genome: ThiG (COG2022), ThiN (COG1564)
